Organism: Citrus clementina
Source: MapMan bin assignment (PLAZA 5.0)

Genes assigned to this bin (2):
- LOC18055371 (oligouridylate-binding protein 1)
- LOC18036549 (oligouridylate-binding protein 1B)

MapMan bin: RNA processing > mRNA sequestration > mRNA-binding regulatory factor (UBP1)
Identifier: 16.8.3
Parent bin: RNA processing > mRNA sequestration
